UMP biosynthesis via de novo pathway in Gloeophyllum trabeum ATCC 11539

Class: Pyrimidine metabolism. Proteins placed by automatic annotation (unreviewed entries).

Sub-pathway: (S)-dihydroorotate from bicarbonate
Step 2 of 3: aspartate carbamoyltransferase (EC 2.1.3.2); carbamoyl-phosphate synthase (glutamine-hydrolyzing) (EC 6.3.5.5); carbamoyl-phosphate synthase (ammonia) (EC 6.3.4.16); glutaminase (EC 3.5.1.2). Genes: GLOTRDRAFT_63880 (S7Q0H2)
  carbamoyl phosphate + L-aspartate = N-carbamoyl-L-aspartate + phosphate + H(+) [RHEA:20013]
  hydrogencarbonate + L-glutamine + 2 ATP + H2O = carbamoyl phosphate + L-glutamate + 2 ADP + phosphate + 2 H(+) [RHEA:18633]
  hydrogencarbonate + NH4(+) + 2 ATP = carbamoyl phosphate + 2 ADP + phosphate + 2 H(+) [RHEA:18029]
  L-glutamine + H2O = L-glutamate + NH4(+) [RHEA:15889]

Sub-pathway: orotate from (S)-dihydroorotate (quinone route)
Step 1 of 1: dihydroorotate dehydrogenase (quinone) (EC 1.3.5.2). Genes: GLOTRDRAFT_75640 (S7RUB3)
  (S)-dihydroorotate + a quinone = orotate + a quinol [RHEA:30187]

Sub-pathway: UMP from orotate
Step 2 of 2: orotidine-5'-phosphate decarboxylase (EC 4.1.1.23). Genes: GLOTRDRAFT_114165 (S7RX83)
  orotidine 5'-phosphate + H(+) = UMP + CO2 [RHEA:11596]

Not placed at a step:
Other members. Genes: GLOTRDRAFT_70749 (S7QJ53), GLOTRDRAFT_69333 (S7QNL5), GLOTRDRAFT_78736 (S7RLV5)
